Organism: Aliicoccus persicus. Proteins placed by automatic annotation (unreviewed entries).

Sub-pathway: (S)-dihydroorotate from bicarbonate
Step 1 of 3: carbamoyl-phosphate synthase (glutamine-hydrolyzing) (EC 6.3.5.5); glutaminase (EC 3.5.1.2). Genes: carA (SAMN05192557_0119, A0A662Z080)
  hydrogencarbonate + L-glutamine + 2 ATP + H2O = carbamoyl phosphate + L-glutamate + 2 ADP + phosphate + 2 H(+) [RHEA:18633]
  L-glutamine + H2O = L-glutamate + NH4(+) [RHEA:15889]
Step 1 of 3: carbamoyl-phosphate synthase (glutamine-hydrolyzing) (EC 6.3.5.5); carbamoyl-phosphate synthase (ammonia) (EC 6.3.4.16). Genes: carB (SAMN05192557_0120, A0A662Z3P3)
  hydrogencarbonate + L-glutamine + 2 ATP + H2O = carbamoyl phosphate + L-glutamate + 2 ADP + phosphate + 2 H(+) [RHEA:18633]
  hydrogencarbonate + NH4(+) + 2 ATP = carbamoyl phosphate + 2 ADP + phosphate + 2 H(+) [RHEA:18029]
Step 2 of 3: aspartate carbamoyltransferase (EC 2.1.3.2). Genes: pyrB (SAMN05192557_0117, A0A662Z1Q4)
  carbamoyl phosphate + L-aspartate = N-carbamoyl-L-aspartate + phosphate + H(+) [RHEA:20013]
Step 3 of 3: dihydroorotase (EC 3.5.2.3). Genes: pyrC (SAMN05192557_0118, A0A662Z239)
  (S)-dihydroorotate + H2O = N-carbamoyl-L-aspartate + H(+) [RHEA:24296]

Sub-pathway: orotate from (S)-dihydroorotate (NAD(+) route)
Step 1 of 1: dihydroorotate dehydrogenase (NAD(+)) (EC 1.3.1.14). Genes: pyrD (SAMN05192557_0122, A0A662Z086)
  (S)-dihydroorotate + NAD(+) = orotate + NADH + H(+) [RHEA:13513]
  (S)-dihydroorotate + A = orotate + AH2 [RHEA:18073]

Sub-pathway: UMP from orotate
Step 1 of 2: orotate phosphoribosyltransferase (EC 2.4.2.10). Genes: pyrE (SAMN05192557_0124, A0A662Z0I6)
  orotidine 5'-phosphate + diphosphate = orotate + 5-phospho-alpha-D-ribose 1-diphosphate [RHEA:10380]
Step 2 of 2: orotidine-5'-phosphate decarboxylase (EC 4.1.1.23). Genes: pyrF (SAMN05192557_0123, A0A662Z2I0)
  orotidine 5'-phosphate + H(+) = UMP + CO2 [RHEA:11596]

Not placed at a step:
Other members. Genes: pyrK (SAMN05192557_0121, A0A662Z0S7)

Pathway: UMP biosynthesis via de novo pathway (pyrimidine metabolism) in Aliicoccus persicus.
